Organism: Coprothermobacter proteolyticus DSM 5265. Proteins placed by automatic annotation (unreviewed entries).

Member: 6-carboxytetrahydropterin synthase (EC 4.1.2.50). Genes: COPRO5265_0096 (B5Y6S0)
  7,8-dihydroneopterin 3'-triphosphate + H2O = 6-carboxy-5,6,7,8-tetrahydropterin + triphosphate + acetaldehyde + 2 H(+) [RHEA:27966]

Pathway: 7-cyano-7-deazaguanine biosynthesis (purine metabolism) in Coprothermobacter proteolyticus DSM 5265.
